A KEGG organism pathway
Organism: Staphylococcus lugdunensis HKU09-01 (Prokaryotes > Bacteria > Bacilli > Staphylococcus)
Derived from the reference map by orthology, which does not show that the pathway is active here.

Genes
- SLGD_02573: hypothetical protein [K12373; EC 3.2.1.52]
- SLGD_01823: Bifunctional autolysin Atl/N-acetylmuramoyl-L-alanine amidase/endo-beta-N-acetylglucosaminidase [K13714; EC 3.5.1.28, 3.2.1.96]

The pathway described above: Other glycan degradation - Staphylococcus lugdunensis HKU09-01
KEGG pathway slg00511
Class: Metabolism > Glycan biosynthesis and metabolism
